One subsystem of EMBL GEMs Psychromonas ingrahamii 37, a genome-scale metabolic model of Psychromonas ingrahamii 37: 10 reactions and 14 genes.
The model file names no subsystems; reactions are grouped by the subsystem or pathway that their identifiers have in BiGG, VMH, KEGG or MetaCyc, so a group may be only a fragment of its pathway.

1. D-serine dehydrogenase
   NADP+ + D-Serine ⇌ 2-Aminomalonate semialdehyde + H+ + NADPH  (cytosol)
   Genes: WP_011768478.1

2. L-serine dehydrogenase, EC 1.1.1.276
   NADP+ + L-Serine ⇌ 2-Aminomalonate semialdehyde + H+ + NADPH  (cytosol)
   Genes: WP_011768478.1 or WP_011769355.1

3. Glycerate kinase, EC 2.7.1.31
   ATP + (R)-Glycerate → D-Glycerate 2-phosphate + ADP + H+  (cytosol)
   Genes: WP_011769057.1

4. Phosphoglycerate dehydrogenase, EC 1.1.1.95
   3-Phospho-D-glycerate + NAD+ → 3-Phosphohydroxypyruvate + H+ + NADH  (cytosol)
   Genes: WP_011769013.1

5. Phosphoserine transaminase, EC 2.6.1.52
   3-Phosphohydroxypyruvate + L-Glutamate → 2-Oxoglutarate + O-Phospho-L-serine  (cytosol)
   Genes: WP_011768922.1 or WP_011769516.1

6. Phosphoserine phosphatase (L-serine), EC 3.1.3.3
   H2O + O-Phospho-L-serine → Phosphate + L-Serine  (cytosol)
   Genes: WP_011768578.1 or WP_011770737.1 or WP_011771403.1

7. Glycine hydroxymethyltransferase, reversible, EC 2.1.2.1
   L-Serine + 5,6,7,8-Tetrahydrofolate ⇌ Glycine + H2O + 5,10-Methylenetetrahydrofolate  (cytosol)
   Genes: WP_011769815.1

8. Glycine C-acetyltransferase, EC 2.3.1.37
   Acetyl-CoA + Glycine ⇌ L-2-Amino-3-oxobutanoate + CoA  (cytosol)
   Genes: WP_011770189.1

9. L-serine deaminase, EC 4.3.1.19
   L-Serine → Ammonium + Pyruvate  (cytosol)
   Genes: WP_011771495.1 or WP_011771577.1

10. L-threonine dehydrogenase, EC 1.1.1.103
   NAD+ + L-Threonine → L-2-Amino-3-oxobutanoate + H+ + NADH  (cytosol)
   Genes: WP_011770190.1

Subsystem: Glycine and Serine Metabolism